One subsystem of AGORA2 Bacillus megaterium SF185, a genome-scale metabolic model of Bacillus megaterium SF185, version 2.01: 6 reactions and 16 genes.

reaction | equation | compartment | EC | gene rule | PMID
3-Hydroxyphenylacetate,NADH:oxygen oxidoreductase (3-hydroxylating) | 3-Hydroxyphenylacetate + H+ + NADH + O2 → (3,4-dihydroxyphenyl)acetate + H2O + NAD+ | cytosol | 1.14.13.3 | Bacillus_megaterium_SF185__.RAST.CDS.4117 or Bacillus_megaterium_SF185__.RAST.CDS.2863 | -
4 carboxy 2 hydroxymuconate 6 semialdehyde dehydrogenase | 5-Carboxymethyl-2-hydroxymuconate semialdehyde + H2O + NAD+ → 5-Carboxymethyl-2-hydroxymuconate + 2 H+ + NADH | cytosol | 1.1.1.312 | Bacillus_megaterium_SF185__.RAST.CDS.4111 | -
4-hydroxyphenylacetate,nadh[c]:oxygen oxidoreductase (3-hydroxylating) | 4-hydroxyphenylacetate + H+ + NADH + O2 → (3,4-dihydroxyphenyl)acetate + H2O + NAD+ | cytosol | 1.14.13.3 | Bacillus_megaterium_SF185__.RAST.CDS.2863 or Bacillus_megaterium_SF185__.RAST.CDS.4117 | -
prephenate dehydrogenase | NAD+ + Prephenate → 3-(4-hydroxyphenyl)pyruvate + CO2 + NADH | cytosol | 1.3.1.12 | Bacillus_megaterium_SF185__.RAST.CDS.3483 or Bacillus_megaterium_SF185__.RAST.CDS.4873 | -
Tyrosine Transaminase | 2-Oxoglutarate + L-tyrosine ⇌ 3-(4-hydroxyphenyl)pyruvate + L-glutamate | cytosol | 2.6.1.1, 2.6.1.5, 2.6.1.57, 2.6.1.9 | (Bacillus_megaterium_SF185__.RAST.CDS.3459 or Bacillus_megaterium_SF185__.RAST.CDS.3546 or Bacillus_megaterium_SF185__.RAST.CDS.2875 or Bacillus_megaterium_SF185__.RAST.CDS.1725 or Bacillus_megaterium_SF185__.RAST.CDS.2624 or Bacillus_megaterium_SF185__.RAST.CDS.2085 or Bacillus_megaterium_SF185__.RAST.CDS.3179 or Bacillus_megaterium_SF185__.RAST.CDS.2217 or Bacillus_megaterium_SF185__.RAST.CDS.2086 or Bacillus_megaterium_SF185__.RAST.CDS.940) or (Bacillus_megaterium_SF185__.RAST.CDS.4874 and Bacillus_megaterium_SF185__.RAST.CDS.4874) | -
PrephenateNADP+ oxidoreductase(decarboxylating) | NADP+ + Prephenate → 3-(4-hydroxyphenyl)pyruvate + CO2 + NADPH | cytosol | 1.3.1.13 | Bacillus_megaterium_SF185__.RAST.CDS.4873 or Bacillus_megaterium_SF185__.RAST.CDS.3483 | -

Genes: Bacillus_megaterium_SF185__.RAST.CDS.4117, Bacillus_megaterium_SF185__.RAST.CDS.2863, Bacillus_megaterium_SF185__.RAST.CDS.4111, Bacillus_megaterium_SF185__.RAST.CDS.3483, Bacillus_megaterium_SF185__.RAST.CDS.4873, Bacillus_megaterium_SF185__.RAST.CDS.3459, Bacillus_megaterium_SF185__.RAST.CDS.3546, Bacillus_megaterium_SF185__.RAST.CDS.2875, Bacillus_megaterium_SF185__.RAST.CDS.1725, Bacillus_megaterium_SF185__.RAST.CDS.2624, Bacillus_megaterium_SF185__.RAST.CDS.2085, Bacillus_megaterium_SF185__.RAST.CDS.3179, Bacillus_megaterium_SF185__.RAST.CDS.2217, Bacillus_megaterium_SF185__.RAST.CDS.2086, Bacillus_megaterium_SF185__.RAST.CDS.940, Bacillus_megaterium_SF185__.RAST.CDS.4874

Subsystem: Tyrosine metabolism